Alternate Carbon Metabolism in Streptomyces catenulae NRRL B 2342
Subsystem of EMBL GEMs Streptomyces catenulae NRRL B 2342, a genome-scale metabolic model of Streptomyces catenulae NRRL B 2342. It holds 88 reactions and 106 genes.
The model file names no subsystems; reactions are grouped by the subsystem or pathway that their identifiers have in BiGG, VMH, KEGG or MetaCyc, so a group may be only a fragment of its pathway.

1. S-Propane-1,2-diol facilitated transport (12PPDt)
   (S)-Propane-1,2-diol [extracellular space] ⇌ (S)-Propane-1,2-diol [cytosol]
   Genes: WP_030281059.1

2. Lacaldehyde reductase (S-propane-1,2-diol forming) (LCARS), EC 1.1.1.77
   H+ + L-Lactaldehyde + NADH ⇌ (S)-Propane-1,2-diol + NAD+  (cytosol)
   Genes: WP_030282498.1

3. 2hh24dd hydratase (2HH24DDH1)
   H2O + 2-Hydroxyhepta-2-4-dienedioate → 2,4-Dihydroxyhept-2-enedioate  (cytosol)
   Genes: WP_030288197.1

4. 2,4-dihydroxyhept-2-ene-1,7-dioic acid aldolase (DHEDAA), EC 4.1.2.52
   2,4-Dihydroxyhept-2-enedioate → Pyruvate + Succinic semialdehyde  (cytosol)

5. Methylisocitrate lyase (MCITL2), EC 4.1.3.30
   Methylisocitrate ⇌ Pyruvate + Succinate  (cytosol)
   Genes: WP_030282341.1 or WP_030285740.1

6. 3-hydroxycinnamate hydroxylase (3HCINNMH), EC 1.14.13.127
   3-hydroxycinnamic acid + H+ + NADH + O2 → 2,3-dihydroxicinnamic acid + H2O + NAD+  (cytosol)
   Genes: WP_030281124.1

7. 2,3-dihydroxycinnamate 1,2-dioxygenase (DHCINDO), EC 1.13.11.16
   2,3-dihydroxicinnamic acid + O2 → H+ + 2-hydroxy-6-ketononatrienedioate  (cytosol)

8. 2-hydroxy-6-ketononotrienedioate hydrolase (HKNTDH), EC 3.7.1.14
   H2O + 2-hydroxy-6-ketononatrienedioate → Fumarate + H+ + 2-Oxopent-4-enoate  (cytosol)
   Genes: WP_030281119.1

9. 2-oxopent-4-enoate hydratase (OP4ENH), EC 4.2.1.80
   H2O + 2-Oxopent-4-enoate → 4-Hydroxy-2-oxopentanoate  (cytosol)
   Genes: WP_030281133.1 or WP_078654156.1

10. 4-hydroxy-2-oxopentanoate aldolase (HOPNTAL), EC 4.1.3.39
   4-Hydroxy-2-oxopentanoate → Acetaldehyde + Pyruvate  (cytosol)
   Genes: WP_030281129.1

11. Aldehyde dehydrogenase (acetaldehyde, NAD) (ALDD2x), EC 1.2.1.5
   Acetaldehyde + H2O + NAD+ → Acetate + 2 H+ + NADH  (cytosol)
   Genes: WP_030279033.1 or WP_030282498.1 or WP_030284717.1 or WP_030285346.1 or WP_030288478.1 or WP_030288631.1 or WP_030289410.1 or WP_051739373.1 or WP_051739436.1 or (WP_030279033.1 and WP_030286670.1)

12. Aldehyde dehydrogenase (acetaldehyde, NADP) (ALDD2y), EC 1.2.1.5
   Acetaldehyde + H2O + NADP+ → Acetate + 2 H+ + NADPH  (cytosol)
   Genes: WP_030288631.1

13. 3-(3-hydroxy-phenyl)propionate hydroxylase (3HPPPNH), EC 1.14.13.127
   3-(3-hydroxy-phenyl)propionate + H+ + NADH + O2 → 3-(2,3-Dihydroxyphenyl)propanoate + H2O + NAD+  (cytosol)
   Genes: WP_030281124.1

14. 2,3-dihydroxypheylpropionate 1,2-dioxygenase (HPPPNDO), EC 1.13.11.16
   3-(2,3-Dihydroxyphenyl)propanoate + O2 → H+ + 2-Hydroxy-6-oxonona-2,4-diene-1,9-dioate  (cytosol)

15. 2-hydroxy-6-ketonona-2,4-dienedioic acid hydrolase (HKNDDH), EC 3.7.1.14
   H2O + 2-Hydroxy-6-oxonona-2,4-diene-1,9-dioate → H+ + 2-Oxopent-4-enoate + Succinate  (cytosol)
   Genes: WP_030281119.1

16. 5-dehydro-D-gluconate reductase (5DGLCNR), EC 1.1.1.69
   5-Dehydro-D-gluconate + H+ + NADPH ⇌ D-Gluconate + NADP+  (cytosol)
   Genes: WP_030280821.1 or WP_030283160.1

17. Gluconokinase (GNK), EC 2.7.1.12
   ATP + D-Gluconate → 6-Phospho-D-gluconate + ADP + H+  (cytosol)
   Genes: WP_030284622.1

18. Arbutin 6-phosphate glucohydrolase (AB6PGH), EC 3.2.1.86
   Arbutin 6-phosphate + H2O → D-Glucose 6-phosphate + Hydroquinone  (cytosol)
   Genes: WP_030283978.1

19. Phosphoglucomutase (PGMT), EC 5.4.2.5
   D-Glucose 1-phosphate ⇌ D-Glucose 6-phosphate  (cytosol)
   Genes: WP_030286245.1 or WP_030287748.1 or WP_037678592.1

20. Alpha,alpha-trehalose-phosphate synthase (UDP-forming) (TRE6PS), EC 2.4.1.15
   D-Glucose 6-phosphate + UDPglucose → H+ + Alpha,alpha'-Trehalose 6-phosphate + UDP  (cytosol)
   Genes: WP_051739758.1

21. Trehalose-phosphatase (TRE6PP), EC 3.1.3.12
   H2O + Alpha,alpha'-Trehalose 6-phosphate → Phosphate + Trehalose  (cytosol)
   Genes: WP_030278786.1 and WP_078654132.1

22. Maltose trehalose isomerase (MTI), EC 5.4.99.16
   Trehalose ⇌ Maltose  (cytosol)
   Genes: WP_030280619.1 or WP_030280621.1

23. Amylomaltase (maltohexaose) (AMALT4), EC 2.4.1.25
   Maltose + Maltohexaose → D-Glucose + Maltoheptaose  (cytosol)

24. N-acetylmuramate 6-phosphate hydrolase (ACM6PH), EC 4.2.1.126
   N-acetylmuramate 6-phosphate + H2O → N-Acetyl-D-glucosamine 6-phosphate + D-Lactate  (cytosol)
   Genes: WP_030285836.1

25. N-acetylglucosamine-6-phosphate deacetylase (AGDC), EC 3.5.1.25
   N-Acetyl-D-glucosamine 6-phosphate + H2O → Acetate + D-Glucosamine 6-phosphate  (cytosol)
   Genes: WP_030285870.1

26. Glucosamine-6-phosphate deaminase (G6PDA), EC 3.5.99.6
   D-Glucosamine 6-phosphate + H2O → D-Fructose 6-phosphate + Ammonium  (cytosol)
   Genes: WP_030280864.1 or WP_030287756.1

27. Mannose-6-phosphate isomerase (MAN6PI), EC 5.3.1.8
   D-Mannose 6-phosphate ⇌ D-Fructose 6-phosphate  (cytosol)
   Genes: WP_030282302.1 or WP_030282612.1

28. N-acetylmannosamine 6-phosphate epimerase (AMANAPEr), EC 5.1.3.9
   N-Acetyl-D-mannosamine 6-phosphate ⇌ N-Acetyl-D-glucosamine 6-phosphate  (cytosol)

29. N-Acetylneuraminate lyase (ACNML), EC 4.1.3.3
   N-Acetylneuraminate → N-Acetyl-D-mannosamine + Pyruvate  (cytosol)

30. N-acetyl-D-mannosamine kinase (AMANK), EC 2.7.1.60
   N-Acetyl-D-mannosamine + ATP → N-Acetyl-D-mannosamine 6-phosphate + ADP + H+  (cytosol)

31. Alcohol dehydrogenase (glycerol) (ALCD19), EC 1.1.1.72
   D-Glyceraldehyde + H+ + NADH ⇌ Glycerol + NAD+  (cytosol)
   Genes: WP_030287492.1

32. Glycerol kinase (GLYK), EC 2.7.1.30
   ATP + Glycerol → ADP + Glycerol 3-phosphate + H+  (cytosol)
   Genes: WP_030279090.1 or WP_030284169.1

33. Glycerol-3-phosphatase (G3PT), EC 3.1.3.21
   Glycerol 3-phosphate + H2O → Glycerol + Phosphate  (cytosol)
   Genes: WP_030286729.1 or WP_037678592.1

34. Aldehyde dehydrogenase (phenylacetaldehyde, NAD) (ALDD19xr), EC 1.2.1.5
   H2O + NAD+ + Phenylacetaldehyde ⇌ 2 H+ + NADH + Phenylacetic acid  (cytosol)
   Genes: WP_030284238.1

35. Phenylacetate-CoA ligase (PACCOAL), EC 6.2.1.30
   ATP + CoA + Phenylacetic acid → AMP + Phenylacetyl-CoA + Diphosphate  (cytosol)
   Genes: WP_030282583.1

36. Ring 1,2-phenylacetyl-CoA epoxidase (NADPH) (PACCOAE)
   H+ + NADPH + O2 + Phenylacetyl-CoA → H2O + NADP+ + Ring 1,2-epoxyphenylacetyl-CoA  (cytosol)
   Genes: WP_030282589.1 and WP_030282591.1 and WP_030282595.1 and WP_030282596.1 and WP_078653922.1

37. Ring 1,2-epoxyphenylacetyl-CoA isomerase (oxepin-CoA forming) (REPHACCOAI)
   Ring 1,2-epoxyphenylacetyl-CoA ⇌ 2-oxepin-2(3H)-ylideneacetyl-CoA  (cytosol)
   Genes: WP_078654244.1

38. Oxepin-CoA hydrolase/ 3-oxo-5,6-dehydrosuberyl-CoA semialdehyde dehydrogenase (NADP+) (OXCOAHDH)
   2-oxepin-2(3H)-ylideneacetyl-CoA + 2 H2O + NADP+ → 3-oxo-5,6-dehydrosuberyl-CoA + 2 H+ + NADPH  (cytosol)
   Genes: WP_030278605.1

39. 3-oxo-5,6-dehydrosuberyl-CoA thiolase (OXDHCOAT), EC 2.3.1.223
   3-oxo-5,6-dehydrosuberyl-CoA + CoA → 2,3-dehydroadipyl-CoA + Acetyl-CoA  (cytosol)
   Genes: WP_030282586.1 and WP_078654244.1

40. 2,3-dehydroadipyl-CoA hydratase (DHACOAH), EC 4.2.1.17
   2,3-dehydroadipyl-CoA + H2O ⇌ (3S)-3-Hydroxyadipyl-CoA  (cytosol)
   Genes: WP_030279119.1 or WP_030279959.1

41. 3-hydroxyadipyl-CoA dehydrogenase (NAD+) (HADPCOADH3), EC 1.1.1.35
   (3S)-3-Hydroxyadipyl-CoA + NAD+ ⇌ H+ + NADH + 3-Oxoadipyl-CoA  (cytosol)

42. Acetyl-CoA:hexanoate-CoA transferase (HXCT), EC 2.8.3.8
   Acetyl-CoA + Hexanoate (n-C6:0) → Acetate + Hexanoyl-CoA (n-C6:0CoA)  (cytosol)

43. Aldehyde dehydrogenase (propanal, NADP) (ALDD3y)
   H2O + NADP+ + Propanal → 2 H+ + NADPH + Propionate (n-C3:0)  (cytosol)
   Genes: WP_030288631.1

44. Propionate kinase (PPAKr), EC 2.7.2.15
   ADP + Propanoyl phosphate ⇌ ATP + Propionate (n-C3:0)  (cytosol)
   Genes: WP_030280640.1

45. Aldehyde dehydrogenase (butanal, NAD) (ALDD4)
   Butanal + H2O + NAD+ → Butyrate (n-C4:0) + 2 H+ + NADH  (cytosol)
   Genes: WP_030284717.1 or WP_030288478.1

46. Allantoate amidohydrolase (ALLTAMH), EC 3.5.3.9
   Allantoate + 2 H+ + 2 H2O → CO2 + 2 Ammonium + (-)-Ureidoglycolate  (cytosol)
   Genes: WP_030282208.1

47. Arginine deiminase (ARGDr), EC 3.5.3.6
   L-Arginine + H2O → L-Citrulline + Ammonium  (cytosol)
   Genes: WP_030279888.1 or WP_051739777.1

48. 6-phospho-beta-glucosidase (BGLA1)
   H2O + 6pgg c → D-Glucose 6-phosphate + D-Glucose  (cytosol)
   Genes: WP_030283978.1

49. 3,5-cyclic-nucleotide phosphodiesterase (CDGUNPD)
   H2O + Cyclic diguanosine monophosphate → H+ + 5-Phosphoguanylyl(3->5)guanosine  (cytosol)
   Genes: WP_030278784.1 or WP_030283254.1 or WP_030284839.1 or WP_030285231.1 or WP_030286642.1 or WP_030289359.1 or WP_078653831.1

50. D(-)-tartrate dehydratase (DTARTD), EC 4.2.1.81
   D-tartrate → H2O + Oxaloacetate  (cytosol)
   Genes: WP_030288007.1

51. 2-methylcitrate synthase (MCITS), EC 2.3.3.5
   H2O + Oxaloacetate + Propanoyl-CoA → 2-Methylcitrate + CoA + H+  (cytosol)

52. 2-methylcitrate dehydratase (MCITD), EC 4.2.1.79
   2-Methylcitrate → Cis-2-Methylaconitate + H2O  (cytosol)
   Genes: WP_030282340.1

53. 2-methylisocitrate dehydratase (MICITDr), EC 4.2.1.99
   Cis-2-Methylaconitate + H2O ⇌ Methylisocitrate  (cytosol)

54. Formyl-CoA Transferase (FORCT), EC 2.8.3.16
   Formyl-CoA + Oxalate ⇌ Formate + Oxalyl-CoA  (cytosol)
   Genes: WP_030280545.1

55. Fructose-1-phosphate kinase (FRUK), EC 2.7.1.56
   ATP + D-Fructose 1-phosphate → ADP + D-Fructose 1,6-bisphosphate + H+  (cytosol)
   Genes: WP_030285872.1

56. L-galactonate oxidoreductase (GALCTLO), EC 1.1.1.
   L-Galactonate + NAD+ → H+ + NADH + D-Tagaturonate  (cytosol)
   Genes: WP_030283493.1

57. Glucuronate isomerase (D-galacturonate) (GUI2), EC 5.3.1.12
   D-Galacturonate ⇌ D-Tagaturonate  (cytosol)

58. Galactitol-1-phosphate dehydrogenase (GLTPD), EC 1.1.1.251, 1.1.1.
   Galactitol 1-phosphate + NAD+ ⇌ H+ + NADH + D-Tagatose 6-phosphate  (cytosol)
   Genes: WP_030279694.1

59. Phosphofructokinase (PFK_2), EC 2.7.1.56
   ATP + D-Tagatose 6-phosphate → ADP + H+ + D-Tagatose 1,6-biphosphate  (cytosol)
   Genes: WP_030285872.1

60. Tagatose-bisphosphate aldolase (TGBPA), EC 4.1.2.40
   D-Tagatose 1,6-biphosphate ⇌ Dihydroxyacetone phosphate + Glyceraldehyde 3-phosphate  (cytosol)

61. Hexokinase (D-fructose:ATP) (HEX7), EC 2.7.1.4
   ATP + D-Fructose → ADP + D-Fructose 6-phosphate + H+  (cytosol)
   Genes: WP_030278945.1 or WP_030282927.1

62. Hydroxypyruvate isomerase (HPYRI), EC 5.3.1.22
   Hydroxypyruvate ⇌ 2-Hydroxy-3-oxopropanoate  (cytosol)
   Genes: WP_030280229.1

63. Tartronate semialdehyde reductase (TRSARr), EC 1.1.1.60
   2-Hydroxy-3-oxopropanoate + H+ + NADH ⇌ (R)-Glycerate + NAD+  (cytosol)
   Genes: WP_030280222.1 or WP_030288274.1

64. Ketoinositol reductase (INOSR)
   Myo-Inositol + NADP+ ⇌ H+ + NADPH + 2-Inosose  (cytosol)
   Genes: WP_030279559.1

65. B-galactosidase (LACZ), EC 3.2.1.23
   H2O + Lactose → D-Galactose + D-Glucose  (cytosol)
   Genes: WP_030279591.1 or WP_030282101.1

66. Galactokinase (GALKr), EC 2.7.1.6
   ATP + D-Galactose ⇌ ADP + Alpha-D-Galactose 1-phosphate + H+  (cytosol)
   Genes: WP_030282097.1

67. B-galactosidase (LACZpp), EC 3.2.1.23
   H2O + Lactose → D-Galactose + D-Glucose  (periplasm)

68. Lactaldehyde dehydrogenase (LCADi), EC 1.2.1.22
   H2O + L-Lactaldehyde + NAD+ → 2 H+ + L-Lactate + NADH  (cytosol)
   Genes: WP_030284717.1 or WP_030287492.1 or WP_030288478.1 or WP_030288631.1

69. Maltodextrin phosphorylase (maltohexaose) (MLTP2), EC 2.4.1.1
   Maltohexaose + Phosphate ⇌ D-Glucose 1-phosphate + Maltopentaose  (cytosol)

70. Methylmalonyl-CoA mutase (MMM)
   Succinyl-CoA → (S)-Methylmalonyl-CoA  (cytosol)
   Genes: WP_037677373.1

71. Methylmalonyl-CoA decarboxylase (MMCD), EC 4.1.1.9
   H+ + (S)-Methylmalonyl-CoA → CO2 + Propanoyl-CoA  (cytosol)

72. Phosphate acetyltransferase (PTA2), EC 2.3.1.8
   Phosphate + Propanoyl-CoA → CoA + Propanoyl phosphate  (cytosol)
   Genes: WP_030280639.1

73. Methylmalonyl-CoA epimerase (MME), EC 5.1.99.1
   (R)-Methylmalonyl-CoA ⇌ (S)-Methylmalonyl-CoA  (cytosol)
   Genes: WP_030280672.1 or WP_051739901.1

74. Methylmalonyl-CoA mutase (MMM2), EC 5.4.99.2
   Succinyl-CoA → (R)-Methylmalonyl-CoA  (cytosol)
   Genes: WP_037677373.1 or WP_051739935.1 or (WP_030280569.1 and WP_030280571.1) or (WP_030280650.1 and WP_051739923.1)

75. Phosphoglycolate phosphatase (PGLYCP), EC 3.1.3.18
   2-Phosphoglycolate + H2O → Glycolate + Phosphate  (cytosol)
   Genes: WP_030287748.1 or WP_051739206.1

76. Glycolate oxidase (GLYCTO2)
   Glycolate + Ubiquinone-8 → Glyoxylate + Ubiquinol-8  (cytosol)
   Genes: WP_030283385.1

77. Glycolate oxidase (GLYCTO3)
   Glycolate + Menaquinone 8 → Glyoxylate + Menaquinol 8  (cytosol)
   Genes: WP_030283385.1

78. Glycolate oxidase (GLYCTO4)
   2-Demethylmenaquinone 8 + Glycolate → 2-Demethylmenaquinol 8 + Glyoxylate  (cytosol)
   Genes: WP_030283385.1

79. Phosphomannomutase (PMANM), EC 5.4.2.8
   D-Mannose 1-phosphate ⇌ D-Mannose 6-phosphate  (cytosol)
   Genes: WP_030282298.1 or WP_030282873.1 or WP_030283418.1 or WP_030284724.1

80. Mannose 6-phosphate phosphatase (MN6PP)
   H2O + D-Mannose 6-phosphate → D-Mannose + Phosphate  (cytosol)
   Genes: WP_030285199.1

81. Hexokinase (D-mannose:ATP) (HEX4), EC 2.7.1.7
   ATP + D-Mannose → ADP + H+ + D-Mannose 6-phosphate  (cytosol)
   Genes: WP_030278945.1

82. Phosphopentomutase 2 (deoxyribose) (PPM2), EC 5.4.2.7
   2-Deoxy-D-ribose 1-phosphate ⇌ 2-Deoxy-D-ribose 5-phosphate  (cytosol)

83. Deoxyribose-phosphate aldolase (DRPA), EC 4.1.2.4
   2-Deoxy-D-ribose 5-phosphate → Acetaldehyde + Glyceraldehyde 3-phosphate  (cytosol)
   Genes: WP_037678513.1

84. Ribokinase (RBK), EC 2.7.1.15
   ATP + D-Ribose → ADP + H+ + Alpha-D-Ribose 5-phosphate  (cytosol)
   Genes: WP_030286817.1

85. Taurine dioxygenase (TAUDO), EC 1.14.11.17
   2-Oxoglutarate + O2 + Taurine → Aminoacetaldehyde + CO2 + H+ + Sulfite + Succinate  (cytosol)
   Genes: WP_030286887.1

86. UDPglucose 4-epimerase (UDPG4E), EC 5.1.3.2
   UDPglucose ⇌ UDPgalactose  (cytosol)
   Genes: WP_030278667.1 or WP_030282095.1 or WP_030283009.1 or WP_030287263.1 or WP_030287605.1 or WP_030287739.1

87. Xylose isomerase (XYLI1), EC 5.3.1.5
   D-Xylose ⇌ D-Xylulose  (cytosol)

88. Xylulokinase (XYLK), EC 2.7.1.17
   ATP + D-Xylulose → ADP + H+ + D-Xylulose 5-phosphate  (cytosol)
   Genes: WP_030279597.1 or WP_051739837.1

Genes: WP_030281059.1, WP_030288197.1, WP_030281124.1, WP_030280821.1, WP_030283160.1, WP_030283978.1, WP_030285836.1, WP_030285870.1, WP_030287492.1, WP_030284238.1, WP_030279033.1, WP_030282498.1, WP_030284717.1, WP_030285346.1, WP_030288478.1, WP_030288631.1, WP_030289410.1, WP_051739373.1, WP_051739436.1, WP_030286670.1, WP_030282208.1, WP_030279888.1, WP_051739777.1, WP_030278784.1, WP_030283254.1, WP_030284839.1, WP_030285231.1, WP_030286642.1, WP_030289359.1, WP_078653831.1, WP_030279119.1, WP_030279959.1, WP_037678513.1, WP_030288007.1, WP_030280545.1, WP_030285872.1, WP_030286729.1, WP_037678592.1, WP_030280864.1, WP_030287756.1, WP_030283493.1, WP_030282097.1, WP_030279694.1, WP_030283385.1, WP_030279090.1, WP_030284169.1, WP_030284622.1, WP_030278945.1, WP_030282927.1, WP_030281119.1, WP_030281129.1, WP_030280229.1, WP_030279559.1, WP_030279591.1, WP_030282101.1, WP_030282302.1, WP_030282612.1, WP_030282340.1, WP_030282341.1, WP_030285740.1, WP_030280672.1, WP_051739901.1, WP_037677373.1, WP_051739935.1, WP_030280569.1, WP_030280571.1, WP_030280650.1, WP_051739923.1, WP_030285199.1, WP_030280619.1, WP_030280621.1, WP_030281133.1, WP_078654156.1, WP_030278605.1, WP_030282586.1, WP_078654244.1, WP_030282589.1, WP_030282591.1, WP_030282595.1, WP_030282596.1, WP_078653922.1, WP_030282583.1, WP_030287748.1, WP_051739206.1, WP_030286245.1, WP_030282298.1, WP_030282873.1, WP_030283418.1, WP_030284724.1, WP_030280640.1, WP_030280639.1, WP_030286817.1, WP_030286887.1, WP_030278786.1, WP_078654132.1, WP_051739758.1, WP_030280222.1, WP_030288274.1, WP_030278667.1, WP_030282095.1, WP_030283009.1, WP_030287263.1, WP_030287605.1, WP_030287739.1, WP_030279597.1, WP_051739837.1